A KEGG organism pathway
Organism: Argentina anserina (silverweed cinquefoil) (Eukaryotes > Plants > Eudicots > Rose family)
Genes are placed on KEGG's reference pathway by orthology. The organism may not use every step.
Only part of this genome's gene assignments is listed here.

[Reaction sequence 1]
1) Dolichyl phosphate => N-Acetyl-D-glucosaminyldiphosphodolichol. UDP-N-acetyl-alpha-D-glucosamine + Dolichyl phosphate <=> UMP + N-Acetyl-D-glucosaminyldiphosphodolichol (R05969, EC 2.7.8.15). Catalysed by UDP-N-acetylglucosamine--dolichyl-phosphate N-acetylglucosaminephosphotransferase: 126799997.
2) N-Acetyl-D-glucosaminyldiphosphodolichol => N,N'-Chitobiosyldiphosphodolichol. UDP-N-acetyl-D-glucosamine + N-Acetyl-D-glucosaminyldiphosphodolichol <=> UDP + N,N'-Chitobiosyldiphosphodolichol (R05970, EC 2.4.1.141). Catalysed by beta-1,4-N-acetylglucosaminyltransferase: 126786510.
3) N,N'-Chitobiosyldiphosphodolichol => (GlcNAc)2 (Man)1 (PP-Dol)1. GDP-D-mannose + N,N'-Chitobiosyldiphosphodolichol <=> GDP + G00003 (R05972, EC 2.4.1.142). Catalysed by beta-1,4-mannosyltransferase: 126789039.
4) (GlcNAc)2 (Man)1 (PP-Dol)1 => (GlcNAc)2 (Man)2 (PP-Dol)1. GDP-D-mannose + G00003 <=> GDP + G00004 (R05973, EC 2.4.1.132). Catalysed by alpha-1,3/alpha-1,6-mannosyltransferase: 126786279.
5) (GlcNAc)2 (Man)2 (PP-Dol)1 => (GlcNAc)2 (Man)3 (PP-Dol)1. GDP-D-mannose + G00004 <=> GDP + G00005 (R06238, EC 2.4.1.257). Catalysed by alpha-1,3/alpha-1,6-mannosyltransferase: 126786279.
6) (GlcNAc)2 (Man)3 (PP-Dol)1 => (GlcNAc)2 (Man)4 (PP-Dol)1. G00005 + GDP-D-mannose <=> G10526 + GDP (R06127, EC 2.4.1.131). Catalysed by alpha-1,2-mannosyltransferase: 126802166.
7) (GlcNAc)2 (Man)4 (PP-Dol)1 => (GlcNAc)2 (Man)5 (PP-Dol)1. G10526 + GDP-D-mannose <=> G00006 + GDP (R06128, EC 2.4.1.131). Catalysed by alpha-1,2-mannosyltransferase: 126802166.
8) (GlcNAc)2 (Man)5 (PP-Dol)1 => (GlcNAc)2 (Man)6 (PP-Dol)1. Dolichyl phosphate D-mannose + G00006 <=> Dolichyl phosphate + G10595 (R06258, EC 2.4.1.258). Catalysed by alpha-1,3-mannosyltransferase: 126782195.
9) (GlcNAc)2 (Man)6 (PP-Dol)1 => (GlcNAc)2 (Man)7 (PP-Dol)1. Dolichyl phosphate D-mannose + G10595 <=> Dolichyl phosphate + G10596 (R06259, EC 2.4.1.259). Catalysed by alpha-1,2-mannosyltransferase: 126788845.
10) (GlcNAc)2 (Man)7 (PP-Dol)1 => (GlcNAc)2 (Man)8 (PP-Dol)1. Dolichyl phosphate D-mannose + G10596 <=> Dolichyl phosphate + G10597 (R06260, EC 2.4.1.260). Catalysed by alpha-1,6-mannosyltransferase: 126803172.
11) (GlcNAc)2 (Man)8 (PP-Dol)1 => (GlcNAc)2 (Man)9 (PP-Dol)1. Dolichyl phosphate D-mannose + G10597 <=> Dolichyl phosphate + G00007 (R06261, EC 2.4.1.261). Catalysed by alpha-1,2-mannosyltransferase: 126788845.
12) From the substrate of step 1: Dolichyl phosphate => Dolichyl beta-D-glucosyl phosphate. UDP-glucose + Dolichyl phosphate <=> UDP + Dolichyl beta-D-glucosyl phosphate (R01005, EC 2.4.1.117). Catalysed by dolichyl-phosphate beta-glucosyltransferase: 126802190.
13) Dolichyl beta-D-glucosyl phosphate + (GlcNAc)2 (Man)9 (PP-Dol)1 => (Glc)1 (GlcNAc)2 (Man)9 (PP-Dol)1. Dolichyl D-glucosyl phosphate + G00007 <=> Dolichyl phosphate + G10598 (R06262, EC 2.4.1.267). Catalysed by alpha-1,3-glucosyltransferase: 126794531.
14) (Glc)1 (GlcNAc)2 (Man)9 (PP-Dol)1 => (Glc)2 (GlcNAc)2 (Man)9 (PP-Dol)1. Dolichyl D-glucosyl phosphate + G10598 <=> Dolichyl phosphate + G10599 (R06263, EC 2.4.1.265). Catalysed by alpha-1,3-glucosyltransferase: 126801632.
15) (Glc)2 (GlcNAc)2 (Man)9 (PP-Dol)1 => (Glc)3 (GlcNAc)2 (Man)9 (PP-Dol)1. Dolichyl D-glucosyl phosphate + G10599 <=> Dolichyl phosphate + G00008 (R06264, EC 2.4.1.256). Catalysed by alpha-1,2-glucosyltransferase: 126798421.

[Reaction sequence 2]
1) (Glc)3 (GlcNAc)2 (Man)9 (Asn)1 => (Glc)2 (GlcNAc)2 (Man)9 (Asn)1. H2O + G00009 <=> beta-D-Glucose + G00171 (R05979, EC 3.2.1.106). Catalysed by mannosyl-oligosaccharide glucosidase: 126792730.
2) (Glc)2 (GlcNAc)2 (Man)9 (Asn)1 => (Glc)1 (GlcNAc)2 (Man)9 (Asn)1. H2O + G00171 <=> D-Glucose + G00010 (R05980, EC 3.2.1.207). Catalysed by mannosyl-oligosaccharide alpha-1,3-glucosidase: 126788753.
3) (Glc)1 (GlcNAc)2 (Man)9 (Asn)1 => (GlcNAc)2 (Man)9 (Asn)1. H2O + G00010 <=> D-Glucose + G00011 (R05981, EC 3.2.1.207). Catalysed by mannosyl-oligosaccharide alpha-1,3-glucosidase: 126788753.
4) (GlcNAc)2 (Man)9 (Asn)1 => (GlcNAc)2 (Man)8 (Asn)1. H2O + G00011 <=> D-Mannose + G10694 (R06722, EC 3.2.1.209). Catalysed by endoplasmic reticulum Man9GlcNAc2 1,2-alpha-mannosidase: 126788824.
5) (GlcNAc)2 (Man)8 (Asn)1 => (GlcNAc)2 (Man)5 (Asn)1. G10694 + 3 H2O <=> G00012 + 3 D-Mannose (R12479, EC 3.2.1.113). Catalysed by mannosyl-oligosaccharide alpha-1,2-mannosidase: 126790092, 126801175.

[Further reactions]
(GlcNAc)3 (Man)5 (Asn)1 => (GlcNAc)3 (Man)3 (Asn)1. G00013 + 2 H2O <=> G00014 + 2 alpha-D-Mannose (R05984, EC 3.2.1.114). Catalysed by alpha-mannosidase II: 126801174.
(GlcNAc)3 (Man)3 (Asn)1 => (GlcNAc)4 (Man)3 (Asn)1. UDP-N-acetyl-D-glucosamine + G00014 <=> UDP + G00015 (R05985, EC 2.4.1.143). Catalysed by alpha-1,6-mannosyl-glycoprotein beta-1,2-N-acetylglucosaminyltransferase: 126798900.
(GlcNAc)4 (Man)3 (Asn)1 => (GlcNAc)5 (Man)3 (Asn)1. UDP-N-acetyl-D-glucosamine + G00015 <=> UDP + G00019 (R05986, EC 2.4.1.144). Catalysed by beta-1,4-mannosyl-glycoprotein beta-1,4-N-acetylglucosaminyltransferase: 126790427.
(Glc)3 (GlcNAc)2 (Man)9 (PP-Dol)1 + Protein asparagine => Dolichyl diphosphate + (Glc)3 (GlcNAc)2 (Man)9 (Asn)1. Protein asparagine + G00008 <=> Dolichyl diphosphate + G00009 (R05976, EC 2.4.99.18). Catalysed by dolichyl-diphosphooligosaccharide---protein glycosyltransferase subunit 2 (ribophorin II): 126782944; dolichyl-diphosphooligosaccharide---protein glycosyltransferase subunit DAD1/OST2: 126785220; dolichyl-diphosphooligosaccharide---protein glycosyltransferase subunit DDOST/WBP1: 126785134; dolichyl-diphosphooligosaccharide---protein glycosyltransferase subunit MAGT1/TUSC3: 126785793; oligosaccharyltransferase complex subunit OSTC: 126790818; transmembrane protein 258: 126795679; dolichyl-diphosphooligosaccharide--protein glycosyltransferase subunit KCP2: 126783637.
Dolichol => Dolichyl phosphate. CTP + Dolichol <=> CDP + Dolichyl phosphate (R01018, EC 2.7.1.108). Catalysed by dolichol kinase: 126790916.
GDP-mannose + Dolichyl phosphate => Dolichyl phosphate D-mannose. GDP-mannose + Dolichyl phosphate <=> GDP + Dolichyl phosphate D-mannose (R01009, EC 2.4.1.83). Catalysed by dolichol-phosphate mannosyltransferase: 126793881; dolichol phosphate-mannose biosynthesis regulatory protein: 126796195; dolichol-phosphate mannosyltransferase subunit 3: 126783440.
(GlcNAc)2 (Man)5 (Asn)1 => (GlcNAc)3 (Man)5 (Asn)1. UDP-N-acetyl-D-glucosamine + G00012 <=> UDP + G00013 (R05983, EC 2.4.1.101). Catalysed by alpha-1,3-mannosyl-glycoprotein beta-1,2-N-acetylglucosaminyltransferase: 126785336.
Dolichyl diphosphate => Dolichyl phosphate. Dolichyl diphosphate + H2O <=> Dolichyl phosphate + Orthophosphate (R01004, EC 3.6.1.43). Catalysed by dolichyldiphosphatase: 126798964.
Polyprenol => Dolichol. Dolichol + NADP+ <=> Polyprenol + NADPH + H+ (R12299, EC 1.3.1.94). Catalysed by 3-oxo-5-alpha-steroid 4-dehydrogenase 3 / polyprenol reductase: 126783137.
ditrans,polycis-Polyprenal => Dolichal. Dolichal + NADP+ <=> ditrans,polycis-Polyprenal + NADPH + H+ (R13444, EC 1.3.1.94). Catalysed by 3-oxo-5-alpha-steroid 4-dehydrogenase 3 / polyprenol reductase: 126783137.

[Interactions and regulation (reference wiring, genes placed by orthology)]
126788824 [MAN1B] is linked to 126790092 [MAN1A_C]/126801175 [MAN1A_C] (relation type not given).
126790092 [MAN1A_C]/126801175 [MAN1A_C] is linked to 126785336 [MGAT1] (relation type not given).

This pathway is N-Glycan biosynthesis - Argentina anserina (silverweed cinquefoil).
KEGG pathway aans00510
Class: Metabolism > Glycan biosynthesis and metabolism

[Modules complete in this genome]
N-glycan precursor biosynthesis (M00055)
N-glycosylation by oligosaccharyltransferase (M00072)
N-glycan precursor trimming (M00073)
